A KEGG organism pathway
Organism: Polymorphospora rubra (Prokaryotes > Bacteria > Actinomycetota > Polymorphospora)
Derived from the reference map by orthology, which does not show that the pathway is active here.

Reactions
  UDP-glucose => UDP-glucuronate. UDP-glucose + H2O + 2 NAD+ <=> UDP-glucuronate + 2 NADH + 2 H+ (R00286, EC 1.1.1.22). Catalysed by UDPglucose 6-dehydrogenase: Prubr_13930.
  L-Ribulose 5-phosphate <=> D-Xylulose 5-phosphate (R05850, EC 5.1.3.4). Catalysed by L-ribulose-5-phosphate 4-epimerase: araD_1 (Prubr_51430), araD_2 (Prubr_51880).
  D-Glucuronolactone <=> D-Glucarate. D-Glucuronolactone + NAD+ + 2 H2O <=> D-Glucarate + NADH + H+ (R02957, EC 1.2.1.3). Catalysed by aldehyde dehydrogenase (NAD+): Prubr_33800, Prubr_52160.
  2,5-Dioxopentanoate <=> 2-Oxoglutarate. 2,5-Dioxopentanoate + NADP+ + H2O <=> 2-Oxoglutarate + NADPH + H+ (R00264, EC 1.2.1.26, 1.2.1.3). Catalysed by aldehyde dehydrogenase (NAD+): Prubr_33800, Prubr_52160; 2,5-dioxopentanoate dehydrogenase: Prubr_17560.
  D-Galacturonate => D-Galactaro-1,5-lactone. D-Galacturonate + NAD+ <=> D-Galactaro-1,5-lactone + NADH + H+ (R10841, EC 1.1.1.203). Catalysed by uronate dehydrogenase: Prubr_08030, Prubr_72170.

The pathway described above: Ascorbate and aldarate metabolism - Polymorphospora rubra
KEGG pathway pry00053
Class: Metabolism > Carbohydrate metabolism
